Organism: Equus caballus

Ligands in cell-cell communication lists:
1. EFNA1: listed by ConnectomeDB2025; inferred from the human pair; PMID 10366629, 12775584, 22568954
2. EFNA2: listed by ConnectomeDB2025; inferred from the human pair; PMID 22568954
3. EFNA3: listed by ConnectomeDB2025; inferred from the human pair; PMID 12496762, 22568954
4. EFNA4: listed by ConnectomeDB2025; inferred from the human pair; PMID 10366629, 22568954
5. EFNA5: listed by ConnectomeDB2025; inferred from the human pair; PMID 22568954, 23385583, 23959867
6. EFNB1: listed by ConnectomeDB2025; inferred from the human pair; PMID 22568954
7. EFNB2: listed by ConnectomeDB2025; inferred from the human pair; PMID 12761826, 22568954
8. EFNB3: listed by ConnectomeDB2025; inferred from the human pair; PMID 12383247, 12649481, 22568954

Receptor: EPHA4